Clusters of the STRING functional association network
Organism: Pseudomonas fragi

Mixed, incl. Protocatechuate 3,4-dioxygenase activity, and Beta-ketoadipate pathway: pcaH, pcaG, ARQ73686.1, ARQ73687.1, ARQ73688.1, ARQ73689.1, pcaF, ARQ73691.1, ARQ73692.1, pcaD, pcaC, ARQ73761.1, pobA
Protocatechuate 3,4-dioxygenase activity, and Alpha/beta hydrolase family: pcaH, pcaG, ARQ73692.1, pcaD, pcaC
Mixed, incl. Coenzyme A transferase, and Helix_turn_helix isocitrate lyase regulation: ARQ73686.1, ARQ73687.1, ARQ73688.1, ARQ73689.1, pcaF, ARQ73691.1
Mixed, incl. Beta-ketoadipate pathway, and Hydroxyacylglutathione hydrolase activity: ARQ74195.1, ARQ74557.1, ARQ74558.1, benA, benB, benD, ARQ74563.1, catC, catA, ARQ74566.1, ARQ74568.1
Mixed, incl. Ring hydroxylating alpha subunit (catalytic domain), and Mandelate racemase / muconate lactonizing enzyme, N-terminal domain: benA, benB, benD, ARQ74563.1, catC, catA
Mixed, incl. Phenol-containing compound metabolic process, and Monosaccharide transmembrane transport: ARQ73326.1, ARQ73327.1, ARQ73328.1, ARQ73329.1, ARQ73333.1, ARQ74692.1, ARQ74693.1, ARQ74694.1, ARQ74695.1, ARQ75596.1, ARQ75597.1, ligK, galB, ARQ75600.1, B6D87_15870, ARQ77004.1
Phenol-containing compound catabolic process, and Ketone catabolic process: ARQ74692.1, ARQ74693.1, ARQ74694.1, ARQ74695.1, ARQ75596.1, ARQ75597.1, ligK, galB, ARQ75600.1, B6D87_15870, ARQ77004.1
Mixed, incl. PrpF protein, and GlcNAc-PI de-N-acetylase: ARQ75596.1, ARQ75597.1, ligK, galB, ARQ75600.1
Mixed, incl. Catechol-containing compound biosynthetic process, and Monosaccharide transmembrane transport: ARQ73326.1, ARQ73327.1, ARQ73328.1, ARQ73329.1, ARQ73333.1
Mixed, incl. IucA / IucC family, and EamA domain: B6D87_02110, ARQ76903.1, ARQ74372.1, rarD-2, rarD-3, ARQ74765.1, ARQ74766.1, ARQ74767.1, ARQ75003.1, ARQ75004.1, ARQ75005.1, ARQ75006.1, ARQ75007.1, ARQ75008.1, ARQ75009.1
Mixed, incl. IucA / IucC family, and Transcriptional regulator PadR-like family: B6D87_02110, ARQ76903.1, ARQ74372.1, ARQ75003.1, ARQ75004.1, ARQ75005.1, ARQ75006.1, ARQ75007.1, ARQ75008.1, ARQ75009.1
IucA / IucC family, and Diaminopimelate decarboxylase activity: ARQ75003.1, ARQ75004.1, ARQ75005.1, ARQ75006.1, ARQ75007.1
Mixed, incl. EamA domain, and PucR C-terminal helix-turn-helix domain: rarD-2, rarD-3, ARQ74765.1, ARQ74766.1, ARQ74767.1
Mixed, incl. L-phenylalanine metabolic process, and Arginine metabolism: ARQ72760.1, ARQ72761.1, ARQ72762.1, dadA, ARQ76940.1, ARQ74259.1, dusC, hppD, ARQ75010.1, PhhA, PhhB, ARQ75412.1, ARQ75543.1, astE, ARQ75781.1, astB, astD, astA, aruF, maiA, fahA, hmgA
L-phenylalanine metabolic process, and Diol biosynthetic process: ARQ72760.1, ARQ72761.1, ARQ72762.1, dadA, hppD, ARQ75010.1, PhhA, PhhB, ARQ75412.1, maiA, fahA, hmgA
Aromatic amino acid family catabolic process: PhhA, PhhB, ARQ75412.1, maiA, fahA, hmgA
Peptidoglycan metabolic process, and Cell division site: ARQ72782.1, ftsE, ARQ72940.1, mtgA, ARQ73037.1, anmK, ARQ73141.1, mrdA, mltB, rlpA, ARQ73259.1, ARQ73260.1, lipB, lipA, ARQ73263.1, mraZ, rsmH, ftsL, ftsI, murE, murF, mraY, murD, ftsW, murG, murC, ddl, ftsQ, ftsA, ftsZ, ARQ73573.1, dacB, ARQ73887.1, mltG, tmk, ARQ73891.1, ARQ74262.1, ARQ74663.1, ARQ75567.1, ARQ75736.1, ARQ75890.1, ftsB, mltF, murA, ARQ76115.1, ARQ76116.1, mrcB, glmM, ARQ76604.1, grxC, ARQ76671.1, ARQ76673.1, ARQ76674.1, ARQ76675.1, glmU
Arginine metabolism, and Dihydrouridine synthase (Dus): ARQ76940.1, ARQ74259.1, dusC, ARQ75543.1, astE, ARQ75781.1, astB, astD, astA, aruF
Arginine metabolism: astE, astB, astD, astA, aruF
Peptidoglycan metabolic process, and Cell division site: ARQ72782.1, ftsE, ARQ72940.1, mtgA, ARQ73037.1, anmK, ARQ73141.1, mrdA, mltB, rlpA, ARQ73259.1, ARQ73260.1, lipB, lipA, ARQ73263.1, mraZ, rsmH, ftsL, ftsI, murE, murF, mraY, murD, ftsW, murG, murC, ddl, ftsQ, ftsA, ftsZ, ARQ73573.1, dacB, ARQ73887.1, mltG, tmk, ARQ73891.1, ARQ74262.1, ARQ74663.1, ARQ75567.1, ARQ75736.1, ARQ75890.1, ftsB, mltF, murA, ARQ76115.1, ARQ76116.1, mrcB, glmM, ARQ76604.1, glmU
Mixed, incl. Amidohydrolase, and Prevention of phagosomal-lysosomal fusion: ARQ74481.1, ARQ74482.1, ARQ75640.1, ARQ76579.1, ARQ76581.1
Mixed, incl. Cell wall biogenesis/degradation, and Cell division site: ftsE, ARQ72940.1, mtgA, ARQ73037.1, anmK, ARQ73141.1, mrdA, mraZ, rsmH, ftsL, ftsI, murE, murF, mraY, murD, ftsW, murG, murC, ddl, ftsQ, ftsA, ftsZ, ARQ73573.1, dacB, ARQ74663.1, ARQ75567.1, ARQ75736.1, ARQ75890.1, ftsB, mltF, murA, ARQ76115.1, ARQ76116.1, mrcB, glmM, ARQ76604.1, glmU
Regulation of cell shape, and Cell division site: ftsE, ARQ72940.1, anmK, ARQ73141.1, mrdA, mraZ, rsmH, ftsL, ftsI, murE, murF, mraY, murD, ftsW, murG, murC, ddl, ftsQ, ftsA, ftsZ, ARQ73573.1, ARQ75567.1, ARQ75890.1, ftsB, mltF, murA, ARQ76115.1, ARQ76116.1, mrcB, glmM, ARQ76604.1, glmU
LysR substrate binding domain: ARQ72693.1, ARQ72744.1, ARQ72910.1, ARQ73031.1, ARQ73065.1, pcaQ, ARQ73531.1, ARQ73612.1, ARQ73674.1, ARQ73712.1, ARQ73713.1, ARQ73757.1, ARQ73760.1, ARQ73799.1, ARQ76934.1, ARQ73927.1, ARQ74310.1, ARQ74386.1, ARQ74487.1, ARQ74493.1, ARQ74543.1, ARQ74544.1, ARQ74675.1, ARQ74677.1, ARQ74680.1, ARQ74684.1, ARQ74696.1, ARQ74713.1, B6D87_11385, ARQ74807.1, ARQ74841.1, ARQ74893.1, ARQ74964.1, ARQ75069.1, ARQ75072.1, ARQ75177.1, ARQ75354.1, ARQ75442.1, ARQ75555.1, ARQ75556.1, ARQ75632.1, ARQ75765.1, ARQ75897.1, ARQ76033.1, ARQ76040.1, ARQ76284.1, ARQ76331.1, ARQ76334.1, ARQ76339.1, ARQ76353.1, B6D87_20650, ARQ76580.1, ARQ77044.1, ARQ76714.1, ARQ76727.1, ARQ76804.1, ARQ76827.1, ARQ76839.1
LysR substrate binding domain: ARQ72693.1, ARQ72744.1, ARQ72910.1, ARQ73031.1, ARQ73065.1, pcaQ, ARQ73531.1, ARQ73674.1, ARQ73757.1, ARQ73760.1, ARQ73799.1, ARQ76934.1, ARQ73927.1, ARQ74310.1, ARQ74386.1, ARQ74487.1, ARQ74493.1, ARQ74675.1, ARQ74677.1, ARQ74680.1, ARQ74684.1, ARQ74696.1, ARQ74713.1, B6D87_11385, ARQ74807.1, ARQ74841.1, ARQ74893.1, ARQ74964.1, ARQ75069.1, ARQ75072.1, ARQ75177.1, ARQ75354.1, ARQ75442.1, ARQ75555.1, ARQ75556.1, ARQ75632.1, ARQ75765.1, ARQ75897.1, ARQ76033.1, ARQ76040.1, ARQ76284.1, ARQ76331.1, ARQ76334.1, ARQ76339.1, ARQ76353.1, B6D87_20650, ARQ76580.1, ARQ77044.1, ARQ76714.1, ARQ76727.1, ARQ76804.1, ARQ76827.1, ARQ76839.1
LysR substrate binding domain: ARQ72744.1, ARQ72910.1, ARQ73031.1, ARQ73065.1, ARQ73531.1, ARQ73674.1, ARQ73757.1, ARQ73760.1, ARQ76934.1, ARQ73927.1, ARQ74310.1, ARQ74386.1, ARQ74493.1, ARQ74675.1, ARQ74677.1, ARQ74680.1, ARQ74684.1, ARQ74696.1, B6D87_11385, ARQ74807.1, ARQ74841.1, ARQ74893.1, ARQ75069.1, ARQ75072.1, ARQ75177.1, ARQ75354.1, ARQ75442.1, ARQ75555.1, ARQ75556.1, ARQ75632.1, ARQ75765.1, ARQ75897.1, ARQ76033.1, ARQ76040.1, ARQ76284.1, ARQ76334.1, ARQ76339.1, ARQ76353.1, B6D87_20650, ARQ76580.1, ARQ77044.1, ARQ76714.1, ARQ76727.1, ARQ76827.1, ARQ76839.1
LysR substrate binding domain: ARQ72744.1, ARQ72910.1, ARQ73031.1, ARQ73065.1, ARQ73531.1, ARQ73674.1, ARQ73757.1, ARQ73760.1, ARQ76934.1, ARQ73927.1, ARQ74310.1, ARQ74493.1, ARQ74675.1, ARQ74677.1, ARQ74680.1, ARQ74684.1, ARQ74696.1, B6D87_11385, ARQ74807.1, ARQ74841.1, ARQ74893.1, ARQ75069.1, ARQ75072.1, ARQ75354.1, ARQ75442.1, ARQ75555.1, ARQ75632.1, ARQ75765.1, ARQ76033.1, ARQ76040.1, ARQ76284.1, ARQ76334.1, ARQ76339.1, ARQ76353.1, B6D87_20650, ARQ76580.1, ARQ77044.1, ARQ76714.1, ARQ76727.1, ARQ76827.1
LysR substrate binding domain: ARQ72744.1, ARQ72910.1, ARQ73031.1, ARQ73065.1, ARQ73531.1, ARQ73674.1, ARQ73757.1, ARQ73760.1, ARQ76934.1, ARQ73927.1, ARQ74310.1, ARQ74675.1, ARQ74677.1, ARQ74684.1, ARQ74696.1, B6D87_11385, ARQ74807.1, ARQ74841.1, ARQ74893.1, ARQ75069.1, ARQ75072.1, ARQ75354.1, ARQ75442.1, ARQ75555.1, ARQ75632.1, ARQ75765.1, ARQ76033.1, ARQ76040.1, ARQ76284.1, ARQ76334.1, ARQ76339.1, ARQ76353.1, ARQ76727.1, ARQ76827.1
LysR substrate binding domain: ARQ72910.1, ARQ73031.1, ARQ73065.1, ARQ73674.1, ARQ73757.1, ARQ73760.1, ARQ76934.1, ARQ73927.1, ARQ74310.1, ARQ74677.1, ARQ74684.1, ARQ74696.1, B6D87_11385, ARQ74807.1, ARQ74841.1, ARQ74893.1, ARQ75069.1, ARQ75072.1, ARQ75354.1, ARQ75442.1, ARQ75555.1, ARQ75632.1, ARQ75765.1, ARQ76033.1, ARQ76040.1, ARQ76284.1, ARQ76334.1, ARQ76727.1, ARQ76827.1
LysR substrate binding domain: ARQ72910.1, ARQ73031.1, ARQ73065.1, ARQ73674.1, ARQ73757.1, ARQ76934.1, ARQ73927.1, ARQ74684.1, ARQ74696.1, ARQ74841.1, ARQ75069.1, ARQ75354.1, ARQ75442.1, ARQ75632.1, ARQ76033.1, ARQ76040.1, ARQ76334.1, ARQ76727.1, ARQ76827.1
LysR substrate binding domain: ARQ72910.1, ARQ73031.1, ARQ73674.1, ARQ76934.1, ARQ75354.1, ARQ75632.1, ARQ76727.1
Regulation of cell shape, and Reproduction: mrdA, mraZ, rsmH, ftsL, ftsI, murE, murF, mraY, murD, ftsW, murG, murC, ddl, ftsQ, ftsA, ftsZ, ftsB, ARQ76115.1, ARQ76116.1, mrcB, ARQ76604.1
Reproduction, and Mur ligase family, glutamate ligase domain: mraZ, rsmH, ftsL, ftsI, murE, murF, mraY, murD, ftsW, murG, murC, ddl, ftsQ, ftsA, ftsZ, ftsB
LysR substrate binding domain: ARQ73065.1, ARQ73927.1, ARQ76040.1, ARQ76334.1, ARQ76827.1
Peptidoglycan synthesis: ftsI, murE, murF, mraY, murD, ftsW, murG, murC, ddl, ftsA, ftsZ
LysR substrate binding domain: ARQ73760.1, ARQ74310.1, ARQ74677.1, B6D87_11385, ARQ74807.1, ARQ75072.1, ARQ75765.1
D-Glutamine and D-glutamate metabolism, and Glycosyltransferase family 28 C-terminal domain: mraY, murD, murG, murC, ddl
LysR substrate binding domain: ARQ74386.1, ARQ75177.1, ARQ75556.1, ARQ75897.1, ARQ76839.1
Mixed, incl. Arginase family, and tRNA-uridine aminocarboxypropyltransferase activity: ARQ75437.1, ARQ75438.1, speB, ARQ75440.1, ARQ75441.1
Programmed cell death, and Caspase domain: ARQ73246.1, ARQ73247.1, ARQ73248.1, ARQ73249.1, ARQ73250.1
